Organism: Cenchrus purpureus
Source: MapMan bin assignment (PLAZA 5.0)

Genes assigned to this bin (2):
- GWHGAORA045390
- GWHGAORA031019

MapMan bin: Protein biosynthesis > organelle machinery > mitochondrial ribosome > large ribosomal subunit proteome > component mtRPL17
Identifier: 17.7.1.1.16
Parent bin: Protein biosynthesis > organelle machinery > mitochondrial ribosome > large ribosomal subunit proteome
